Pathway: Xylene degradation - Nitrosomonas eutropha
KEGG pathway net00622
Organism: Nitrosomonas eutropha (Prokaryotes > Bacteria > Betaproteobacteria > Nitrosomonas)
Derived from the reference map by orthology, which does not show that the pathway is active here.
Class: Metabolism > Xenobiotics biodegradation and metabolism

Reactions:
  p-Tolualdehyde => Toluate. p-Tolualdehyde + NADP+ + H2O <=> Toluate + NADPH + H+ (R05289, EC 1.2.1.28). Catalysed by benzaldehyde dehydrogenase (NAD): Neut_2587.
  2-Methylbenzaldehyde => o-Toluate. 2-Methylbenzaldehyde + NADP+ + H2O <=> o-Toluate + NADPH + H+ (R05663, EC 1.2.1.28). Catalysed by benzaldehyde dehydrogenase (NAD): Neut_2587.
  3-Methylbenzaldehyde => m-Methylbenzoate. 3-Methylbenzaldehyde + NADP+ + H2O <=> m-Methylbenzoate + NADPH + H+ (R05664, EC 1.2.1.28). Catalysed by benzaldehyde dehydrogenase (NAD): Neut_2587.
  2-Hydroxy-5-methyl-cis,cis-muconate <=> 2-Oxo-5-methyl-cis-muconate (R05389, EC 5.3.2.6). Catalysed by 4-oxalocrotonate tautomerase: Neut_1411.
